One subsystem of AGORA2 Ethanoligenens harbinense YUAN 3, a genome-scale metabolic model of Ethanoligenens harbinense YUAN 3, version 2.01: 17 reactions and 15 genes.

1. Methyltransferase, EC 2.1.1.-
   5 Methyltetrahydropteroyltri L glutamate + S-Adenosyl-L-homocysteine + H+ ⇌ S-Adenosyl-L-methionine + Tetrahydropteroyltri L glutamate  (cytosol)
   Genes: ETHHA_RS10750
   MetaNetX MNXR29256

2. S-adenosylhomocysteine nucleosidase reversible, EC 3.2.2.9
   S-Adenosyl-L-homocysteine + H2O ⇌ Adenine + S-Ribosyl-L-homocysteine  (cytosol)
   Genes: ETHHA_RS02050 and ETHHA_RS02050
   MetaNetX MNXR579

3. S-ribosylhomocysteine cleavage enzyme, EC 4.4.1.21
   S-Ribosyl-L-homocysteine → 4,5-dihydroxy-2,3-pentanedione + L-homocysteine  (cytosol)
   Genes: ETHHA_RS07450
   MetaNetX MNXR4623

4. O-Acetyl-L-homoserine acetate-lyase, EC 2.5.1.49
   O-Acetyl-L-homoserine + Reduced thioredoxin + thiosulfate(2-) ⇌ Acetate + H+ + L-homocysteine + Sulfite + Oxidized thioredoxin  (cytosol)
   Genes: ETHHA_RS01295 or ETHHA_RS08675
   MetaNetX MNXR93985

5. cysteine synthase (Thiosulfate), EC 2.5.1.47
   O-Acetyl-L-serine + Reduced thioredoxin + thiosulfate(2-) ⇌ Acetate + L-cysteine + H+ + Sulfite + Oxidized thioredoxin  (cytosol)
   Genes: ETHHA_RS05365 or ETHHA_RS03460
   MetaNetX MNXR82091

6. Cysteine Desulfhydrase, EC 4.4.1.1
   L-cysteine + H2O → Hydrogen sulfide + Ammonium + Pyruvate  (cytosol)
   Genes: ETHHA_RS08680
   MetaNetX MNXR82085

7. O-acetylhomoserine (thiol)-lyase, EC 2.5.1.49
   O-Acetyl-L-homoserine + Hydrogen sulfide → Acetate + H+ + L-homocysteine  (cytosol)
   Genes: ETHHA_RS08675 or ETHHA_RS01295
   MetaNetX MNXR30666

8. Cystathionine Beta-Synthase, EC 4.2.1.22
   L-homocysteine + L-serine → L-cystathionine + H2O  (cytosol)
   Genes: ETHHA_RS08670
   Rhea 10115; KEGG R01290; MetaNetX MNXR97019

9. Cystathionine G-Lyase, EC 4.4.1.1
   L-cystathionine + H2O → 2-Oxobutanoate + L-cysteine + Ammonium  (cytosol)
   Genes: ETHHA_RS08680
   Rhea 14008; KEGG R01001; MetaNetX MNXR97012

10. 5-MethyltetrahydrofolateL-homocysteine S-methyltransferase, EC 2.1.1.13
   5-Methyltetrahydrofolate + L-homocysteine ⇌ H+ + L-methionine + 5,6,7,8-Tetrahydrofolate  (cytosol)
   Genes: ETHHA_RS06965 or ETHHA_RS06960
   MetaNetX MNXR3495

11. Methionine Adenosyltransferase, EC 2.5.1.6
   ATP + H2O + L-methionine → S-Adenosyl-L-methionine + phosphate + Diphosphate  (cytosol)
   Genes: ETHHA_RS12525
   Rhea 21083; KEGG R00177; MetaNetX MNXR101407

12. L-methionine-S-oxide reductase, reversible, EC 1.8.4.13, 1.8.4.14
   L-Methionine Sulfoxide + Reduced thioredoxin ⇌ H2O + L-methionine + Oxidized thioredoxin  (cytosol)
   Genes: ETHHA_RS07290
   MetaNetX MNXR83306

13. 5 methyltetrahydropteroyltriglutamate homocysteine S methyltransferase, EC 2.1.1.14
   5 Methyltetrahydropteroyltri L glutamate + L-homocysteine → L-methionine + Tetrahydropteroyltri L glutamate  (cytosol)
   Genes: ETHHA_RS10750
   MetaNetX MNXR7613

14. cysteine synthase, EC 2.5.1.47
   O-Acetyl-L-serine + Hydrogen sulfide → Acetate + L-cysteine + H+  (cytosol)
   Genes: ETHHA_RS05365 or ETHHA_RS03460
   MetaNetX MNXR30965

15. O-succinylhomoserine lyase (H2S), irreversible, EC 4.2.99.9
   Hydrogen sulfide + O-Succinyl-L-homoserine → H+ + L-homocysteine + Succinate  (cytosol)
   Genes: ETHHA_RS08675 or ETHHA_RS01295
   MetaNetX MNXR32404

16. homoserine O-succinyltransferase, EC 2.3.1.46
   L-homoserine + Succinyl-CoA → CoA + O-Succinyl-L-homoserine  (cytosol)
   Genes: ETHHA_RS03900
   MetaNetX MNXR3051

17. Serine acetyltransferase (EC 2.3.1.30)
   Acetyl-CoA + L-serine → O-Acetyl-L-serine + CoA  (cytosol)
   Genes: ETHHA_RS03955
   MetaNetX MNXR4808

Genes: ETHHA_RS10750, ETHHA_RS02050, ETHHA_RS08675, ETHHA_RS01295, ETHHA_RS08680, ETHHA_RS05365, ETHHA_RS03460, ETHHA_RS08670, ETHHA_RS03900, ETHHA_RS12525, ETHHA_RS07290, ETHHA_RS06965, ETHHA_RS06960, ETHHA_RS07450, ETHHA_RS03955

Subsystem: Methionine and cysteine metabolism